L-methionine biosynthesis via de novo pathway in Pseudomonas saponiphila

Class: Amino-acid biosynthesis. Proteins placed by automatic annotation (unreviewed entries).

Sub-pathway: L-homoserine from L-aspartate
Step 1 of 3: aspartate kinase (EC 2.7.2.4). Genes: SAMN05216178_1476 (A0A1H4KRJ0)
  L-aspartate + ATP = 4-phospho-L-aspartate + ADP [RHEA:23776]
Step 2 of 3: aspartate-semialdehyde dehydrogenase (EC 1.2.1.11). Genes: asd (SAMN05216178_4080, A0A1H4R803)
  L-aspartate 4-semialdehyde + phosphate + NADP(+) = 4-phospho-L-aspartate + NADPH + H(+) [RHEA:24284]
Step 3 of 3: homoserine dehydrogenase (EC 1.1.1.3). Genes: SAMN05216178_5873 (A0A1H4XAD4)
  L-homoserine + NAD(+) = L-aspartate 4-semialdehyde + NADH + H(+) [RHEA:15757]

Sub-pathway: O-succinyl-L-homoserine from L-homoserine
Step 1 of 1: homoserine O-succinyltransferase (EC 2.3.1.46). Genes: metXS (SAMN05216178_0149, A0A1H4J882)
  L-homoserine + succinyl-CoA = O-succinyl-L-homoserine + CoA [RHEA:22008]

Sub-pathway: L-homocysteine from O-succinyl-L-homoserine
Step 1 of 1. Genes: metZ (SAMN05216178_4070, A0A1H4R7L7)
  O-succinyl-L-homoserine + hydrogen sulfide = L-homocysteine + succinate [RHEA:27826]

Sub-pathway: L-methionine from L-homocysteine (MetH route)
Step 1 of 1: methionine synthase (EC 2.1.1.13). Genes: SAMN05216178_2405 (A0A1H4MII9)
  (6S)-5-methyl-5,6,7,8-tetrahydrofolate + L-homocysteine = (6S)-5,6,7,8-tetrahydrofolate + L-methionine [RHEA:11172]

Not placed at a step:
Other members. Genes: SAMN05216178_2223 (A0A1H4M555)
